Pyruvate metabolism - Schlesneria sp. DSM 10557
KEGG pathway schl00620
Organism: Schlesneria sp. DSM 10557 (Prokaryotes > Bacteria > Planctomycetota > Schlesneria)
Genes are placed on KEGG's reference pathway by orthology. The organism may not use every step.
Only part of this genome's gene assignments is listed here.
Class: Metabolism > Carbohydrate metabolism

## C4-dicarboxylic acid cycle, NADP - malic enzyme type (module M00172, partly present)
1) Phosphoenolpyruvate => Oxaloacetate. Orthophosphate + Oxaloacetate <=> H2O + Phosphoenolpyruvate + CO2 (R00345, EC 4.1.1.31). Catalysed by phosphoenolpyruvate carboxylase: ppc (QJS52_19400).
2) Oxaloacetate <=> (S)-Malate. Reaction R00343.
3) (S)-Malate <=> Pyruvate + CO2. Reaction R00216.
4) Pyruvate <=> Phosphoenolpyruvate. ATP + Pyruvate + Orthophosphate <=> AMP + Phosphoenolpyruvate + Diphosphate (R00206, EC 2.7.9.1). Catalysed by pyruvate, orthophosphate dikinase: ppdK (QJS52_08145).

## Further reactions
* Pyruvate + Thiamin diphosphate => 2-(alpha-Hydroxyethyl)thiamine diphosphate. Pyruvate + Thiamin diphosphate <=> 2-(alpha-Hydroxyethyl)thiamine diphosphate + CO2 (R00014, EC 1.2.4.1). Catalysed by pyruvate dehydrogenase E1 component: aceE (QJS52_00195).
* 2-(alpha-Hydroxyethyl)thiamine diphosphate + Enzyme N6-(lipoyl)lysine <=> [Dihydrolipoyllysine-residue acetyltransferase] S-acetyldihydrolipoyllysine + Thiamin diphosphate (R03270, EC 1.2.4.1). Catalysed by pyruvate dehydrogenase E1 component: aceE.
* Enzyme N6-(dihydrolipoyl)lysine <=> Enzyme N6-(lipoyl)lysine. Enzyme N6-(dihydrolipoyl)lysine + NAD+ <=> Enzyme N6-(lipoyl)lysine + NADH + H+ (R07618, EC 1.8.1.4). Catalysed by dihydrolipoyl dehydrogenase: lpdA (QJS52_09275), lpdA (QJS52_22700).
* Acetyl-CoA <=> Acetyl phosphate. Acetyl-CoA + Orthophosphate <=> CoA + Acetyl phosphate (R00230, EC 2.3.1.8). Catalysed by phosphate acetyltransferase: pta (QJS52_19075); putative phosphotransacetylase: pduL (QJS52_12790).
* Phosphoenolpyruvate => Pyruvate. ATP + Pyruvate <=> ADP + Phosphoenolpyruvate (R00200, EC 2.7.1.40). Catalysed by pyruvate kinase: pyk (QJS52_23720).
* Acetate <=> Acetyl adenylate. ATP + Acetate <=> Diphosphate + Acetyl adenylate (R00316, EC 6.2.1.1). Catalysed by acetyl-CoA synthetase: acs (QJS52_06330).
* Acetyl adenylate <=> Acetyl-CoA. Acetyl adenylate + CoA <=> AMP + Acetyl-CoA (R00236, EC 6.2.1.1). Catalysed by acetyl-CoA synthetase: acs.
* Pyruvate => Acetate. Pyruvate + Ubiquinone + H2O <=> Acetate + Ubiquinol + CO2 (R03145, EC 1.2.5.1). Catalysed by pyruvate dehydrogenase (quinone): poxB (QJS52_24340).
* Acetyl-CoA => Malonyl-CoA. ATP + Acetyl-CoA + HCO3- <=> ADP + Orthophosphate + Malonyl-CoA (R00742, EC 6.4.1.2). Catalysed by acetyl-CoA carboxylase, biotin carboxylase subunit: accC (QJS52_16535); acetyl-CoA carboxylase carboxyl transferase subunit beta: accD (QJS52_02640); acetyl-CoA carboxylase biotin carboxyl carrier protein: accB (QJS52_16540).
* Acetyl-CoA => alpha-Isopropylmalate. alpha-Isopropylmalate + CoA <=> Acetyl-CoA + 3-Methyl-2-oxobutanoic acid + H2O (R01213, EC 2.3.3.13). Catalysed by 2-isopropylmalate synthase: cimA (QJS52_12075).
* Oxaloacetate <=> Phosphoenolpyruvate. ATP + Oxaloacetate <=> ADP + Phosphoenolpyruvate + CO2 (R00341, EC 4.1.1.49). Catalysed by phosphoenolpyruvate carboxykinase (ATP): pckA (QJS52_22430).
* Phosphoenolpyruvate => Pyruvate. Nucleoside triphosphate + Pyruvate <=> NDP + Phosphoenolpyruvate (R02320, EC 2.7.1.40). Catalysed by pyruvate kinase: pyk.
* (S)-Lactate <=> Pyruvate. (S)-Lactate + NAD+ <=> Pyruvate + NADH + H+ (R00703, EC 1.1.1.27). Catalysed by L-lactate dehydrogenase: QJS52_12840.
* Acetaldehyde <=> Acetate. Acetaldehyde + NAD+ + H2O <=> Acetate + NADH + H+ (R00710, EC 1.2.1.3). Catalysed by aldehyde dehydrogenase (NAD+): QJS52_08500, QJS52_13080.
* Ethanol <=> Acetaldehyde. Ethanol + NAD+ <=> Acetaldehyde + NADH + H+ (R00754, EC 1.1.1.1). Catalysed by alcohol dehydrogenase, propanol-preferring: adhP (QJS52_09920).

## Modules complete in this genome
* Phosphate acetyltransferase-acetate kinase pathway, acetyl-CoA => acetate (M00579)
